Organism: Bifidobacterium biavatii DSM 23969. Proteins placed by automatic annotation (unreviewed entries).

Sub-pathway: dimethylallyl diphosphate from (2E)-4-hydroxy-3-methylbutenyl diphosphate
Step 1 of 1: 4-hydroxy-3-methylbut-2-enyl diphosphate reductase (EC 1.17.7.4). Genes: ispH (BBIA_2124, A0A086ZS43)
  isopentenyl diphosphate + 2 oxidized [2Fe-2S]-[ferredoxin] + H2O = (2E)-4-hydroxy-3-methylbut-2-enyl diphosphate + 2 reduced [2Fe-2S]-[ferredoxin] + 2 H(+) [RHEA:24488]
  dimethylallyl diphosphate + 2 oxidized [2Fe-2S]-[ferredoxin] + H2O = (2E)-4-hydroxy-3-methylbut-2-enyl diphosphate + 2 reduced [2Fe-2S]-[ferredoxin] + 2 H(+) [RHEA:24825]

Pathway: dimethylallyl diphosphate biosynthesis (isoprenoid biosynthesis) in Bifidobacterium biavatii DSM 23969.
